Tricarboxylic acid cycle in Paenibacillus uliginis N3/975

Class: Carbohydrate metabolism. Proteins placed by automatic annotation (unreviewed entries).

Sub-pathway: (S)-malate from fumarate
Step 1 of 1: fumarate hydratase (EC 4.2.1.2). Genes: fumC (SAMN05661091_0202, A0A1X7G8T6)
  (S)-malate = fumarate + H2O [RHEA:12460]

Sub-pathway: oxaloacetate from (S)-malate (quinone route)
Step 1 of 1: malate dehydrogenase (quinone) (EC 1.1.5.4). Genes: mqo (SAMN05661091_2771, A0A1X7HEG1)
  (S)-malate + a quinone = a quinol + oxaloacetate [RHEA:46012]

Sub-pathway: isocitrate from oxaloacetate
Step 1 of 2: citrate synthase (unknown stereospecificity) (EC 2.3.3.16); citrate (Si)-synthase (EC 2.3.3.1). Genes: SAMN05661091_1337 (A0A1X7GZE7)
  oxaloacetate + acetyl-CoA + H2O = citrate + CoA + H(+) [RHEA:16845]
Step 2 of 2: aconitate hydratase (EC 4.2.1.3); 2-methylisocitrate dehydratase (EC 4.2.1.99). Genes: SAMN05661091_5159 (A0A1X7HQT7)
  citrate = D-threo-isocitrate [RHEA:10336]
  (2S,3R)-3-hydroxybutane-1,2,3-tricarboxylate = 2-methyl-cis-aconitate + H2O [RHEA:17941]

Sub-pathway: succinate from succinyl-CoA (ligase route)
Step 1 of 1: succinate--CoA ligase (ADP-forming) (EC 6.2.1.5); succinate--CoA ligase (GDP-forming) (EC 6.2.1.4). Genes: sucD (SAMN05661091_2001, A0A1X7H841), sucC (SAMN05661091_2000, A0A1X7H8B0)
  succinate + ATP + CoA = succinyl-CoA + ADP + phosphate [RHEA:17661]
  GTP + succinate + CoA = succinyl-CoA + GDP + phosphate [RHEA:22120]
